Fructose and mannose metabolism - Tepiditoga spiralis
KEGG pathway ocy00051
Organism: Tepiditoga spiralis (Prokaryotes > Bacteria > Thermotogota > Tepiditoga)
The steps and any description are KEGG's general ones. This genome's genes are matched to them by orthology.
Class: Metabolism > Carbohydrate metabolism

## GDP-L-Fuc biosynthesis, GDP-Man => GDP-L-Fuc (module M01016, complete in this genome)
1. GDP-mannose => GDP-4-dehydro-6-deoxy-D-mannose. GDP-mannose <=> GDP-4-dehydro-6-deoxy-D-mannose + H2O (R00888, EC 4.2.1.47). Catalysed by GDPmannose 4,6-dehydratase: gmd (OSSY52_03530).
2. GDP-4-dehydro-6-deoxy-D-mannose => GDP-L-fucose. GDP-L-fucose + NADP+ <=> GDP-4-dehydro-6-deoxy-D-mannose + NADPH + H+ (R05692, EC 1.1.1.271). Catalysed by GDP-L-fucose synthase: fcl (OSSY52_03540).

## GDP-Man biosynthesis, Fru-6P => GDP-Man (module M01000, partly present)
1. D-Fructose 6-phosphate <=> D-Mannose 6-phosphate. D-Mannose 6-phosphate <=> D-Fructose 6-phosphate (R00772, EC 5.3.1.8). Catalysed by mannose-6-phosphate isomerase: OSSY52_06510.
2. D-Mannose 6-phosphate <=> D-Mannose 1-phosphate. Reaction R01818. No gene is listed for this step.
3. D-Mannose 1-phosphate => GDP-mannose. GTP + D-Mannose 1-phosphate <=> Diphosphate + GDP-mannose (R00885, EC 2.7.7.13). Catalysed by mannose-1-phosphate guanylyltransferase: OSSY52_06500.

## Further reactions
- D-Fructose => D-Fructose 6-phosphate. ATP + D-Fructose <=> ADP + D-Fructose 6-phosphate (R00760, EC 2.7.1.4). Catalysed by fructokinase: OSSY52_08750.
- D-Fructose 6-phosphate => D-Fructose 1,6-bisphosphate. ATP + D-Fructose 6-phosphate <=> ADP + D-Fructose 1,6-bisphosphate (R00756, EC 2.7.1.11). Catalysed by 6-phosphofructokinase 1: pfkA (OSSY52_15090); ATP-dependent phosphofructokinase / diphosphate-dependent phosphofructokinase: pfp_1 (OSSY52_01500), OSSY52_08530, pfp_2 (OSSY52_15520).
- D-Fructose 1,6-bisphosphate => D-Fructose 6-phosphate. D-Fructose 1,6-bisphosphate + H2O <=> D-Fructose 6-phosphate + Orthophosphate (R00762, EC 3.1.3.11). Catalysed by fructose-1,6-bisphosphatase III: fbp (OSSY52_19610).
- D-Fructose 6-phosphate <=> D-Fructose 1,6-bisphosphate. Diphosphate + D-Fructose 6-phosphate <=> Orthophosphate + D-Fructose 1,6-bisphosphate (R00764, EC 2.7.1.90). Catalysed by ATP-dependent phosphofructokinase / diphosphate-dependent phosphofructokinase: pfp_1, OSSY52_08530, pfp_2.
- D-Fructose 1,6-bisphosphate <=> D-Glyceraldehyde 3-phosphate. D-Fructose 1,6-bisphosphate <=> Glycerone phosphate + D-Glyceraldehyde 3-phosphate (R01068, EC 4.1.2.13). Catalysed by fructose-bisphosphate aldolase, class II: OSSY52_00680.
- D-Glyceraldehyde 3-phosphate <=> Glycerone phosphate (R01015, EC 5.3.1.1). Catalysed by triosephosphate isomerase (TIM): pgk_tpi (OSSY52_19800).
- D-Fructose 1-phosphate <=> Glycerone phosphate + D-Glyceraldehyde (R02568, EC 4.1.2.13). Catalysed by fructose-bisphosphate aldolase, class II: OSSY52_00680.
- D-Fructose 1-phosphate => D-Fructose 1,6-bisphosphate. ATP + D-Fructose 1-phosphate <=> ADP + D-Fructose 1,6-bisphosphate (R13203, EC 2.7.1.56). Catalysed by 1-phosphofructokinase: OSSY52_20780.
- L-Fuculose 1-phosphate => (S)-Lactaldehyde + Glycerone phosphate. L-Fuculose 1-phosphate <=> Glycerone phosphate + (S)-Lactaldehyde (R02262, EC 4.1.2.17). Catalysed by L-fuculose-phosphate aldolase: OSSY52_10730.
- D-Allose 6-phosphate <=> D-Allulose 6-phosphate (R09030, EC 5.3.1.6). Catalysed by ribose 5-phosphate isomerase B: OSSY52_18400.

## Compounds on the reference map, across all species
D-Fructose 6-phosphate; D-Fructose; GDP-mannose; Glycerone phosphate; D-Glyceraldehyde 3-phosphate; D-Mannose; (S)-Lactate; L-Sorbose; alpha-D-Glucose; D-Mannose 6-phosphate; GDP-L-fucose; D-Fructose 1,6-bisphosphate; Mannitol; (S)-Lactaldehyde; Mannan; L-Rhamnose; D-Glyceraldehyde; D-Mannose 1-phosphate; D-Mannitol 1-phosphate; beta-D-Fructose 2,6-bisphosphate; D-Sorbitol; L-Rhamnulose; GDP-D-mannuronate; L-Fucose; D-Fructose 1-phosphate; Sorbitol 6-phosphate; L-Fuculose 1-phosphate; L-Rhamnulose 1-phosphate; GDP-4-dehydro-6-deoxy-D-mannose; Fructan; D-Allose; L-Fuconate; L-Fuculose; (Alginate)n; L-Rhamnonate; L-Rhamnofuranose; 1,4-beta-D-Mannan; Sorbose 1-phosphate; D-Allose 6-phosphate; GDP-6-deoxy-D-talose; L-Fucose 1-phosphate; L-Rhamnono-1,4-lactone; GDP-6-deoxy-D-mannose; beta-D-Fructose 2-phosphate; 2-Dehydro-3-deoxy-L-fuconate; 2-Dehydro-3-deoxy-L-rhamnonate; (beta-D-Mannuronate)n; Oligouronide with 4-deoxy-alpha-L-erythro-hex-4-enopyranuronosyl group; ADP-mannose; 2-(alpha-D-Mannosyl)-3-phosphoglycerate; 2-O-(alpha-D-Mannosyl)-D-glycerate; L-Fucono-1,5-lactone; D-Allulose 6-phosphate; 2,4-Diketo-3-deoxy-L-fuconate; beta-L-Fucopyranose

## Modules complete in this genome
- GDP-L-Fuc biosynthesis, GDP-Man => GDP-L-Fuc (M01016)

## Related pathways
- Glycolysis / Gluconeogenesis; Galactose metabolism; Ascorbate and aldarate metabolism; Amino sugar and nucleotide sugar metabolism; Pyruvate metabolism
